A KEGG organism pathway
Organism: Schizophyllum commune (Eukaryotes > Fungi > Basidiomycetes > Agaricomycetes)
Projected from a reference pathway through KEGG orthologs, so not all of it need apply to this organism.

Genes
* SCHCODRAFT_02501652 (SCHCO_02501652): UvrD-helicase-domain-containing protein [K03657; EC 5.6.2.4]
* SCHCODRAFT_02636406 (SCHCO_02636406): DNA mismatch repair protein MutL [K08734]
* SCHCODRAFT_02636577 (SCHCO_02636577): DNA mismatch repair protein Msh6 [K08737]
* SCHCODRAFT_02601119 (SCHCO_02601119): DNA mismatch repair protein [K08735]
* SCHCODRAFT_02483197 (SCHCO_02483197): uncharacterized protein [K08736]
* SCHCODRAFT_01141888 (SCHCO_01141888): uncharacterized protein [K08739]
* SCHCODRAFT_01166149 (SCHCO_01166149): DNA replication factor C, large subunit [K10754]
* SCHCODRAFT_02490024 (SCHCO_02490024): P-loop containing nucleoside triphosphate hydrolase protein [K10755]
* SCHCODRAFT_02682841 (SCHCO_02682841): P-loop containing nucleoside triphosphate hydrolase protein [K10755]
* SCHCODRAFT_02232065 (SCHCO_02232065): P-loop containing nucleoside triphosphate hydrolase protein [K10756]
* SCHCODRAFT_02643047 (SCHCO_02643047): P-loop containing nucleoside triphosphate hydrolase protein [K10756]
* SCHCODRAFT_02628506 (SCHCO_02628506): proliferating cell nuclear antigen [K04802]
* SCHCODRAFT_02052819 (SCHCO_02052819): PIN domain-like protein [K10746; EC 3.1.-.-]
* SCHCODRAFT_02662412 (SCHCO_02662412): PIN domain-like protein [K10746; EC 3.1.-.-]
* SCHCODRAFT_02526654 (SCHCO_02526654): replication factor-a protein [K07466]
* SCHCODRAFT_02605034 (SCHCO_02605034): replication protein A, subunit RPA32 [K10739]
* SCHCODRAFT_02606181 (SCHCO_02606181): uncharacterized protein [K10740]
* SCHCODRAFT_02535361 (SCHCO_02535361): uncharacterized protein [K02327; EC 2.7.7.7]
* SCHCODRAFT_02695242 (SCHCO_02695242): uncharacterized protein [K02328]
* SCHCODRAFT_02619041 (SCHCO_02619041): uncharacterized protein [K03504]
* SCHCODRAFT_02619854 (SCHCO_02619854): uncharacterized protein [K03505]
* SCHCODRAFT_02160311 (SCHCO_02160311): ATP-dependent DNA ligase [K10747; EC 6.5.1.1, 6.5.1.6, 6.5.1.7]

The pathway described above: Mismatch repair - Schizophyllum commune
KEGG pathway scm03430
Class: Genetic Information Processing > Replication and repair
